Phytoene biosynthesis in Mycolicibacterium iranicum

Class: Carotenoid biosynthesis. Proteins placed by automatic annotation (unreviewed entries).

Other members. Genes: FHR72_002409 (A0A839Q9R3)
